# Cell wall organisation > hemicellulose > xylan > modification and degradation > O-acetyltransferase (RWA)

Organism: Chlamydomonas reinhardtii
Source: MapMan bin assignment (PLAZA 5.0)

Genes assigned to this bin (1):
- CHLRE_09g389950v5 (uncharacterized protein)

Identifier: 21.2.2.2.1
Parent bin: Cell wall organisation > hemicellulose > xylan > modification and degradation
